EMBL GEMs Pseudosphingobacterium domesticum DSM 18733, a genome-scale metabolic model of Pseudosphingobacterium domesticum DSM 18733: subsystems with one or two reactions
The model file names no subsystems; reactions are grouped by the subsystem or pathway that their identifiers have in BiGG, VMH, KEGG or MetaCyc, so a group may be only a fragment of its pathway.

Urea cycle and metabolism of amino groups
1. 4-Aminobutyraldehyde:NAD+ oxidoreductase, EC 1.2.1.3
   4-Aminobutanal + H2O + NADP+ => 4-Aminobutanoate + 2 H+ + NADPH  (cytosol)

Tyrosine metabolism
1. 4 carboxy 2 hydroxymuconate 6 semialdehyde dehydrogenase, EC 1.2.1.60
   H2O + NAD+ + 2-Hydroxy-5-carboxymethylmuconate-Semialdehyde => 2 H+ + NADH + 5-Carboxymethyl-2-hydroxymuconate  (cytosol)
2. 2-hydroxyhepta-2,4-diene-1,7-dioate isomerase
   2-Hydroxyhepta-2-4-dienedioate <=> 2-Oxohept-3-ene-1,7-dioate  (cytosol)
   Genes: WP_093326559.1

Carbohydrate Metabolism
1. Acetolactate decarboxylase, EC 4.1.1.5
   (S)-2-Acetolactate + H+ => CO2 + R Acetoin  (cytosol)

Fatty Acid Degradation
1. Acyl-CoA dehydrogenase (butanoyl-CoA), EC 1.3.99.2
   Crotonoyl-CoA + H+ + NADH => Butanoyl-CoA + NAD+  (cytosol)
   Genes: WP_093327260.1 or WP_093328873.1 or WP_093333040.1
2. Acyl-CoA dehydrogenase (hexanoyl-CoA), EC 1.3.1.44
   H+ + Trans-Hex-2-enoyl-CoA + NADH => Hexanoyl-CoA (n-C6:0CoA) + NAD+  (cytosol)
   Genes: WP_093327260.1 or WP_093328873.1

Vitamins & Cofactor Biosynthesis
1. [acyl-carrier-protein] phosphodiesterase, EC 3.1.4.14
   Acyl carrier protein + H2O => Apoprotein + H+ + Pantetheine 4'-phosphate  (cytosol)
   Genes: WP_093323147.1

Propanoate metabolism
1. Acetyl-CoA synthase (propionate), EC 6.2.1.17
   ATP + CoA + Propionate (n-C3:0) => AMP + Propanoyl-CoA + Diphosphate  (cytosol)
   Genes: WP_093330384.1

Pyruvate Met
1. Acylphosphatase (2), EC 3.6.1.7
   Acetyl phosphate + H2O => Acetate + H+ + Phosphate  (cytosol)
   Genes: WP_093326423.1

Nucleotides and nucleic acids
1. Deoxycytidine kinase, EC 2.7.1.145, 2.7.1.213, 2.7.1.74
   ATP + Deoxycytidine => ADP + DCMP + H+  (cytosol)
   Genes: WP_093318444.1
2. Uricase, EC 1.7.3.3
   2 H2O + O2 + Urate => Allantoin + CO2 + Hydrogen peroxide  (cytosol)

Nucleotides
1. Adenylate kinase (d form)
   DAMP + DATP <=> 2 DADP  (cytosol)
   Genes: WP_093331772.1
2. Sulfate adenylyltransferase, EC 2.7.7.4
   ATP + H+ + Sulfate => Adenosine 5'-phosphosulfate + Diphosphate  (cytosol)
   Genes: WP_093323857.1 and WP_093325687.1

Coenzymes and prosthetic groups
1. 4 amino 5 hydroxymethyl 2 methylpyrimidine synthetase
   5-amino-1-(5-phospho-D-ribosyl)imidazole + H2O => 4-Amino-5-hydroxymethyl-2-methylpyrimidine + Glycolaldehyde + 0.5 O2 + Phosphate  (cytosol)
   Genes: WP_093326049.1

IMP Biosynthesis
1. Phosphoribosylaminoimidazole carboxylase, EC 4.1.1.21
   5-amino-1-(5-phospho-D-ribosyl)imidazole + CO2 <=> 5-amino-1-(5-phospho-D-ribosyl)imidazole-4-carboxylate + H+  (cytosol)
   Genes: WP_093323897.1 and WP_093323899.1

TCA cycle
1. Pyruvate dehydrogenase (dihydrolipoamide dehydrogenase) reversible, EC 1.8.1.4
   NAD+ + Dihydrolipoamide => H+ + NADH + Lipoamide  (cytosol)
   Genes: WP_093323374.1 or WP_093328267.1
2. Oxoglutarate dehydrogenase (lipoamide), EC 1.2.4.2
   2-Oxoglutarate + H+ + Lipoamide <=> CO2 + S Succinyldihydrolipoamide  (cytosol)
   Genes: WP_093328284.1

Glycerolipid metabolism
1. Alcohol dehydrogenase  glycerol  NADP, EC 1.1.1.72
   D-Glyceraldehyde + H+ + NADPH => Glycerol + NADP+  (cytosol)
   Genes: WP_093318546.1 or WP_093325049.1

Redox Metabolism
1. Peroxidase (multiple substrates), EC 1.11.1.7
   Hydrogen peroxide + Methanol => Formaldehyde + 2 H2O  (cytosol)
   Genes: WP_093325558.1
2. Aldehyde dehydrogenase  formaldehyde  NAD, EC 1.2.1.46
   Formaldehyde + H2O + NAD+ => Formate + 2 H+ + NADH  (cytosol)
   Genes: WP_093321606.1 or WP_093323291.1

Starch metabolism
1. Amylose hydrolysis by alpha-1,4-amylase
   199 H2O + Amylose (n=300 repeat units, alpha-1,4-glc) => 100 D-Glucose + 100 Maltose  (extracellular space)
   Genes: WP_093321597.1

Phenylalanine, tyrosine and tryptophan biosynthesis
1. Anthranilate synthase 2, EC 4.1.3.27
   Chorismate + Ammonium => Anthranilate + H+ + H2O + Pyruvate  (cytosol)
   Genes: WP_093328738.1 and WP_093328742.1

Urea cycle/amino group metabolism
1. Arginase, EC 3.5.3.1
   L-Arginine + H2O => Ornithine + Urea  (cytosol)
   Genes: WP_093329653.1

Alternate Carbon and Nitrogen source, Amines and Polyamines Metabolism
1. Betaine-aldehyde dehydrogenase, EC 1.2.1.8
   Betaine aldehyde + H2O + NADP+ => Glycine betaine + 2 H+ + NADPH  (cytosol)
   Genes: WP_093323662.1 or WP_093326612.1
2. CHOLINE-SULFATASE-RXN, EC 3.1.6.6
   H2O + Choline sulfate => Choline + H+ + Sulfate  (cytosol)
   Genes: WP_093317258.1

Other Amino Acid Metabolism
1. Choline dehydrogenase, EC 1.1.1.1
   Choline + NAD+ => Betaine aldehyde + H+ + NADH  (cytosol)
   Genes: WP_093321080.1
2. G glutamyltransferase, EC 2.3.2.2
   L-Alanine + Reduced glutathione => Cys-Gly + 5 L Glutamyl L alanine  (cytosol)
   Genes: WP_093321508.1

Other function
1. Choline dehydrogenase  FAD dependent, EC 1.1.99.1
   Choline + FAD => Betaine aldehyde + FADH2  (cytosol)
   Genes: WP_093326618.1

Transport, ABC system
1. Choline sulfate ABC transporter
   ATP [cytosol] + H2O [cytosol] + Choline sulfate [periplasm] => ADP [cytosol] + H+ [cytosol] + Phosphate [cytosol] + Choline sulfate [cytosol]

Membrane bioenergetics
1. Menauinol oxidase  72 protons
   4 H+ [cytosol] + 0.5 O2 [cytosol] + Menaquinol 7 [cytosol] => H2O [cytosol] + 4 H+ [extracellular space] + Menaquinone 7 [cytosol]
2. NADH dehydrogenase  Menaquinone 7  no proton
   H+ + NADH + Menaquinone 7 => NAD+ + Menaquinol 7  (cytosol)
   Genes: WP_093328182.1 or WP_093332785.1

Purine metabolism
1. Deoxyadenosine kinase, EC 2.7.1.76
   ATP + Deoxyadenosine => ADP + DAMP + H+  (cytosol)
   Genes: WP_093318444.1

Folate biosynthesis
1. Dihydroneopterin aldolase
   Dihydroneopterin => Glycolaldehyde + 2 Amino 4 hydroxy 6 hydroxymethyl 7 8 dihydropteridine  (cytosol)
   Genes: WP_093322033.1 or WP_093328059.1

UTP/CTP de novo Synthesis
1. DHORD3, EC 1.3.3.1
   (S)-Dihydroorotate + Menaquinone 6 <=> Orotate + Menaquinol 6  (cytosol)
   Genes: WP_093318474.1

Tetrahydrobiopterin
1. 6,7-dihydropteridine reductase, EC 1.5.1.34
   H+ + NADH + 6,7-Dihydrobiopterin => NAD+ + Tetrahydrobiopterin  (cytosol)
   Genes: WP_093316939.1

Fatty acid activation
1. Fatty acid  CoA ligase  hexadecanoate, EC 6.2.1.3
   ATP + CoA + Hexadecanoate (n-C16:0) => AMP + Palmitoyl-CoA (n-C16:0CoA) + Diphosphate  (cytosol)
   Genes: WP_093317720.1 or WP_093333024.1

Fatty acid synthesis
1. Fatty acid biosynthesis (n-C20:0)
   3 H+ + Malonyl-[acyl-carrier protein] + 2 NADPH + Octadecanoyl-ACP (n-C18:0ACP) => Acyl carrier protein + CO2 + H2O + 2 NADP+ + Eicosanoyl-ACP (n-C20:0)  (cytosol)

Methane metabolism
1. Formate dehydrogenase, EC 1.2.1.2
   Formate + NAD+ => CO2 + NADH  (cytosol)
   Genes: WP_093323250.1 and WP_093323256.1

Energy Metabolism
1. Quinon:iron(III) oxidoreductase
   2 Fe3+ [extracellular space] + Ubiquinol [cytosol] => 2 Fe2+ [extracellular space] + 2 H+ [extracellular space] + Ubiquinone [cytosol]
2. Flavodoxin : nadp reductase
   2 Flavodoxin reduced + H+ + NADH + 2 NADP+ <=> 2 Flavodoxin semi oxidized + NAD+ + 2 NADPH  (cytosol)

Photosynthesis
1. Ferredoxin---NADP+ reductase, EC 1.18.1.2
   H+ + NADP+ + 2 Reduced ferredoxin <=> NADPH + 2 Oxidized ferredoxin  (cytosol)
2. Mehler reaction, EC 1.6.3.2
   H+ + NADPH + 0.5 O2 => H2O + NADP+  (cytosol)
   Genes: WP_093332779.1

Glycolysis
1. GADktpp, EC 1.1.99.3
   FAD [cytosol] + D-Gluconate [periplasm] <=> FADH2 [cytosol] + 2-Dehydro-D-gluconate [periplasm]
   Genes: WP_093318620.1 and WP_093329981.1

One carbon pool by folate
1. Glycine cleavage complex, EC 2.1.2.10
   5,6,7,8-Tetrahydrofolate + S Aminomethyldihydrolipoylprotein => 5,10-Methylenetetrahydrofolate + Ammonium + Dihydrolipolprotein  (cytosol)
   Genes: WP_093326396.1 or (WP_093326396.1 and WP_093327387.1)

Glucan Metabolism
1. Glucan hydrolysis by beta-1,4- and beta-1,3 glucosidase
   3 H2O + Beta-1,3/1,4-glucan (Barley, n=4, Glc beta1->3,4 Glc) => 4 D-Glucose  (cytosol)
   Genes: WP_093324014.1 or WP_093325844.1
2. Glucan hydrolysis by beta-1,4- and beta-1,3 glucosidase
   5 H2O + Beta-1,3/1,4-glucan (Barley, n=6, Glc beta1->3,4 Glc) => 6 D-Glucose  (cytosol)
   Genes: WP_093324014.1 or WP_093325844.1

Glycogen Metabolism
1. Glycogen hydrolysis by samylases
   1124 H2O + Glycogen (n=1500 repeat units) (glc alpha 1,4/6 glc) => 750 D-Glucose + 375 Maltose  (extracellular space)
   Genes: WP_093321597.1

Glyoxylate and dicarboxylate metabolism
1. Glycolate oxidase, EC 1.1.3.15
   Glycolate + O2 => Glyoxylate + Hydrogen peroxide  (cytosol)
   Genes: WP_093328061.1

Calvin cycle/Pentose phosphate pathway
1. Glyoxalase I; Ni-dependent, EC 4.4.1.5
   (R)-S-Lactoylglutathione <=> Reduced glutathione + Methylglyoxal  (cytosol)
   Genes: WP_093326588.1

Glutathione metabolism
1. Glutathione peridoxase, EC 1.11.1.9
   2 Reduced glutathione + Hydrogen peroxide => Oxidized glutathione + 2 H2O  (cytosol)
   Genes: WP_093333009.1
2. 5-Oxoproline amidohydrolase (ATP-hydrolysing) (ir), EC 3.5.2.9
   ATP + 2 H2O + 5-Oxoproline => ADP + L-Glutamate + H+ + Phosphate  (cytosol)

Putative Transporters
1. 3-hydroxycinnamic acid transport via proton symport, reversible
   3-hydroxycinnamic acid [extracellular space] + H+ [extracellular space] <=> 3-hydroxycinnamic acid [cytosol] + H+ [cytosol]
   Genes: WP_093323631.1

Channel-type facilitator
1. Potassium transport out via proton antiport
   Potassium [cytosol] + H+ [extracellular space] => H+ [cytosol] + Potassium [extracellular space]
   Genes: WP_093324320.1 or WP_093324329.1 or WP_093324333.1 or WP_093324339.1

Laminarine Metabolism
1. Laminaribiase
   H2O + Laminaribiose => 2 D-Glucose  (cytosol)
   Genes: WP_093324014.1
2. Laminarinase (extracellular)
   14 H2O + Laminarin (n=30 repeat units, beta -1,3 glc) => 15 Laminaribiose  (extracellular space)
   Genes: WP_093325844.1

Nicotinate and nicotinamide metabolism
1. NAPRTase, EC 2.4.2.11
   H+ + Nicotinate + 5-Phospho-alpha-D-ribose 1-diphosphate => Nicotinate D-ribonucleotide + Diphosphate  (cytosol)
   Genes: WP_093324185.1

Other
1. Ammomnium proton dissociation
   H+ + Ammonia <=> Ammonium  (cytosol)
   Genes: none (spontaneous)

Biomass and maintenance functions
1. Nucleoside-triphosphatase (ATP), EC 3.6.4.9
   ATP + H2O => ADP + H+ + Phosphate  (cytosol)
   Genes: WP_093325946.1 or WP_093327044.1 or WP_093328072.1
2. ATP maintenance requirement, EC 3.6.1.15, 3.6.1.3, 3.6.1.5
   ATP + H2O => ADP + H+ + Phosphate  (cytosol)
   Genes: none (spontaneous)

Nitrite metabolism
1. NTRARz
   Nitrate + Reduced thioredoxin => H2O + Nitrite + Oxidized thioredoxin  (cytosol)
   Genes: WP_093328778.1

Homogentisate Pathway
1. L-Phenylalanine,tetrahydrobiopterin:oxygen oxidoreductase (4-hydroxylating) Phenylalanine, tyrosine and tryptophan biosynthesis EC:1.14.16.1
   O2 + L-Phenylalanine + Tetrahydrobiopterin => H2O + L-Tyrosine + 6,7-Dihydrobiopterin  (cytosol)
   Genes: WP_093321455.1

Respiration
1. Polyphosphate kinase
   ATP + Diphosphate => ADP + Inorganic triphosphate  (cytosol)
   Genes: WP_093323917.1 or WP_093325085.1
2. Polyphosphate kinase
   ATP + Phosphate => ADP + Diphosphate  (cytosol)
   Genes: WP_093323917.1 or WP_093325085.1

Vitamin B6 metabolism
1. Pyridoxine oxidase, EC 1.4.3.5
   O2 + Pyridoxine => Hydrogen peroxide + Pyridoxal  (cytosol)
   Genes: WP_093317814.1 or WP_093330054.1

Pyridoxine Metabolism
1. Pyridoxal oxidase, EC 1.4.3.5
   2 Hydrogen peroxide + Pyridoxamine => 2 H2O + Ammonium + 0.5 O2 + Pyridoxal  (cytosol)
   Genes: WP_093317814.1

ATP-driven transport
1. Raffinose transport via ABC system (import)
   ATP [cytosol] + H2O [cytosol] + Raffinose [extracellular space] => ADP [cytosol] + H+ [cytosol] + Phosphate [cytosol] + Raffinose [cytosol]

Alternate Carbon source
1. Raffinose hydrolase, EC 3.2.1.26
   H2O + Raffinose => D-Fructose + Melibiose  (periplasm)

Pentose and glucuronate interconversions
1. Ribitol transport in via proton symporter
   H+ [extracellular space] + Ribitol [extracellular space] => H+ [cytosol] + Ribitol [cytosol]
2. Ribitol dehydrogenase, EC 1.1.1.56
   NAD+ + Ribitol <=> H+ + NADH + D-Ribulose  (cytosol)
   Genes: WP_093319940.1 or WP_093320573.1

Secondary transporters
1. D sorbitol transport in via proton symport
   H+ [extracellular space] + D-Sorbitol [extracellular space] => H+ [cytosol] + D-Sorbitol [cytosol]
   Genes: WP_093319468.1

Glycogen and sucrose metabolism
1. Sucrose phosphate synthase, EC 2.4.1.14
   D-Fructose 6-phosphate + UDPglucose => H+ + Sucrose 6-phosphate + UDP  (cytosol)
   Genes: WP_093332464.1

Oxidoreduction of electron transfer metabolites
1. Succinyl-coA reductase (NADPH), EC 1.2.1.76
   H+ + NADPH + Succinyl-CoA <=> CoA + NADP+ + Succinic semialdehyde  (cytosol)
   Genes: WP_093330115.1

Lipopolysaccharide biosynthesis
1. DTDP-4-dehydrorhamnose reductase, EC 1.1.1.133
   DTDP-L-rhamnose + NADP+ <=> DTDP-4-dehydro-6-deoxy-L-mannose + H+ + NADPH  (cytosol)
   Genes: WP_093332288.1

Cofactor and Prosthetic Group Metabolism
1. Hydrogen peroxide reductase (thioredoxin), EC 1.11.1.16
   Hydrogen peroxide + Reduced thioredoxin => 2 H2O + Oxidized thioredoxin  (cytosol)
   Genes: WP_093324389.1 and WP_093324407.1

Tryptophan metabolism
1. Tryptophan transaminase, EC 2.6.1.27
   2-Oxoglutarate + L-Tryptophan <=> L-Glutamate + Indolepyruvate  (cytosol)
   Genes: WP_093317245.1